A KEGG organism pathway
Organism: Methanobrevibacter arboriphilus (Prokaryotes > Archaea > Methanobacteriota > Methanobrevibacter)
Projected from a reference pathway through KEGG orthologs, so not all of it need apply to this organism.
Only part of this genome's gene assignments is listed here.

[Reaction sequence 1 (genes listed for only part of it)]
(1) Oxaloacetate => Phosphoenolpyruvate. Reaction R00431 or R00726 or R00341.
(2) Phosphoenolpyruvate <=> 2-Phospho-D-glycerate. 2-Phospho-D-glycerate <=> Phosphoenolpyruvate + H2O (R00658, EC 4.2.1.11). Catalysed by enolase 1/2/3: MarbSA_06220.
(3) 2-Phospho-D-glycerate <=> 3-Phospho-D-glycerate (R01518, EC 5.4.2.12). Catalysed by 2,3-bisphosphoglycerate-independent phosphoglycerate mutase: MarbSA_01650, MarbSA_09680.
(4) 3-Phospho-D-glycerate <=> 3-Phospho-D-glyceroyl phosphate. ATP + 3-Phospho-D-glycerate <=> ADP + 3-Phospho-D-glyceroyl phosphate (R01512, EC 2.7.2.3). Catalysed by phosphoglycerate kinase: MarbSA_17140.
(5) 3-Phospho-D-glyceroyl phosphate <=> D-Glyceraldehyde 3-phosphate. D-Glyceraldehyde 3-phosphate + Orthophosphate + NAD+ <=> 3-Phospho-D-glyceroyl phosphate + NADH + H+ (R01061, EC 1.2.1.59). Catalysed by glyceraldehyde-3-phosphate dehydrogenase (NAD(P)+) (phosphorylating): MarbSA_16210. Alternatively: D-Glyceraldehyde 3-phosphate + Orthophosphate + NADP+ <=> 3-Phospho-D-glyceroyl phosphate + NADPH + H+ (R01063, EC 1.2.1.59). Catalysed by glyceraldehyde-3-phosphate dehydrogenase (NAD(P)+) (phosphorylating): MarbSA_16210.
(6) D-Glyceraldehyde 3-phosphate <=> Glycerone phosphate (R01015, EC 5.3.1.1). Catalysed by triosephosphate isomerase (TIM): MarbSA_17130.
(7) Glycerone phosphate + D-Glyceraldehyde 3-phosphate <=> D-Fructose 1,6-bisphosphate. D-Fructose 1,6-bisphosphate <=> Glycerone phosphate + D-Glyceraldehyde 3-phosphate (R01068, EC 4.1.2.13). Catalysed by fructose 1,6-bisphosphate aldolase/phosphatase: MarbSA_09160; fructose-bisphosphate aldolase / 2-amino-3,7-dideoxy-D-threo-hept-6-ulosonate synthase: MarbSA_04640.
(8) D-Fructose 1,6-bisphosphate => D-Fructose 6-phosphate. D-Fructose 1,6-bisphosphate + H2O <=> D-Fructose 6-phosphate + Orthophosphate (R00762, EC 3.1.3.11). Catalysed by fructose 1,6-bisphosphate aldolase/phosphatase: MarbSA_09160.

[Further reactions]
* Pyruvate <=> Acetyl-CoA. 2 Reduced ferredoxin + Acetyl-CoA + CO2 + 2 H+ <=> 2 Oxidized ferredoxin + Pyruvate + CoA (R01196, EC 1.2.7.1, 1.2.7.11). Catalysed by pyruvate ferredoxin oxidoreductase alpha subunit: porA (MarbSA_08560); pyruvate ferredoxin oxidoreductase beta subunit: MarbSA_08570; pyruvate ferredoxin oxidoreductase delta subunit: MarbSA_08550; pyruvate ferredoxin oxidoreductase gamma subunit: MarbSA_08540; 2-oxoglutarate/2-oxoacid ferredoxin oxidoreductase subunit alpha: MarbSA_17070; 2-oxoglutarate/2-oxoacid ferredoxin oxidoreductase subunit beta: MarbSA_17080.
* Enzyme N6-(dihydrolipoyl)lysine <=> Enzyme N6-(lipoyl)lysine. Enzyme N6-(dihydrolipoyl)lysine + NAD+ <=> Enzyme N6-(lipoyl)lysine + NADH + H+ (R07618, EC 1.8.1.4). Catalysed by dihydrolipoyl dehydrogenase: MarbSA_09400.
* Pyruvate <=> Phosphoenolpyruvate. ATP + Pyruvate + H2O <=> AMP + Phosphoenolpyruvate + Orthophosphate (R00199, EC 2.7.9.2). Catalysed by pyruvate, water dikinase: MarbSA_15790.
* Acetate => Acetyl-CoA. ATP + Acetate + CoA <=> AMP + Diphosphate + Acetyl-CoA (R00235, EC 6.2.1.1). Catalysed by acetyl-CoA synthetase: MarbSA_03690, MarbSA_03710, MarbSA_19620.
* D-Glucose 1-phosphate <=> alpha-D-Glucose 6-phosphate (R00959, EC 5.4.2.2). Catalysed by phosphomannomutase / phosphoglucomutase: MarbSA_09610.

This pathway is Glycolysis / Gluconeogenesis - Methanobrevibacter arboriphilus.
KEGG pathway maro00010
Class: Metabolism > Carbohydrate metabolism

[Modules complete in this genome]
* Pyruvate oxidation, pyruvate => acetyl-CoA (M00307)
